# Spliceosome - Solea solea (common sole) (part 4 of 6)
KEGG pathway ssoe03040
Organism: Solea solea (common sole) (Eukaryotes > Animals > Fishes > other Teleostei)
The steps and any description are KEGG's general ones. This genome's genes are matched to them by orthology.

[Genes]
  131449672: U2 spliceosomal RNA [K14277]
  131449673: U2 spliceosomal RNA [K14277]
  131449674: U2 spliceosomal RNA [K14277]
  131449675: U2 spliceosomal RNA [K14277]
  131449676: U2 spliceosomal RNA [K14277]
  131449677: U2 spliceosomal RNA [K14277]
  131449679: U2 spliceosomal RNA [K14277]
  131449680: U2 spliceosomal RNA [K14277]
  131449681: U2 spliceosomal RNA [K14277]
  131449682: U2 spliceosomal RNA [K14277]
  131449683: U2 spliceosomal RNA [K14277]
  131449685: U2 spliceosomal RNA [K14277]
  131449686: U2 spliceosomal RNA [K14277]
  131449687: U2 spliceosomal RNA [K14277]
  131449688: U2 spliceosomal RNA [K14277]
  131449689: U2 spliceosomal RNA [K14277]
  131449691: U2 spliceosomal RNA [K14277]
  131449692: U2 spliceosomal RNA [K14277]
  131449693: U2 spliceosomal RNA [K14277]
  131449694: U2 spliceosomal RNA [K14277]
  131449695: U2 spliceosomal RNA [K14277]
  131449696: U2 spliceosomal RNA [K14277]
  131449697: U2 spliceosomal RNA [K14277]
  131449698: U2 spliceosomal RNA [K14277]
  131449699: U2 spliceosomal RNA [K14277]
  131449700: U2 spliceosomal RNA [K14277]
  131449702: U2 spliceosomal RNA [K14277]
  131449703: U2 spliceosomal RNA [K14277]
  131449704: U2 spliceosomal RNA [K14277]
  131449705: U2 spliceosomal RNA [K14277]
  131449706: U2 spliceosomal RNA [K14277]
  131449707: U2 spliceosomal RNA [K14277]
  131449708: U2 spliceosomal RNA [K14277]
  131449709: U2 spliceosomal RNA [K14277]
  131449710: U2 spliceosomal RNA [K14277]
  131449711: U2 spliceosomal RNA [K14277]
  131449713: U2 spliceosomal RNA [K14277]
  131449714: U2 spliceosomal RNA [K14277]
  131449715: U2 spliceosomal RNA [K14277]
  131449716: U2 spliceosomal RNA [K14277]
  131449717: U2 spliceosomal RNA [K14277]
  131449718: U2 spliceosomal RNA [K14277]
  131449719: U2 spliceosomal RNA [K14277]
  131449720: U2 spliceosomal RNA [K14277]
  131449721: U2 spliceosomal RNA [K14277]
  131449722: U2 spliceosomal RNA [K14277]
  131449724: U2 spliceosomal RNA [K14277]
  131449725: U2 spliceosomal RNA [K14277]
  131449726: U2 spliceosomal RNA [K14277]
  131449727: U2 spliceosomal RNA [K14277]
  131449728: U2 spliceosomal RNA [K14277]
  131449729: U2 spliceosomal RNA [K14277]
  131449730: U2 spliceosomal RNA [K14277]
  131449731: U2 spliceosomal RNA [K14277]
  131449732: U2 spliceosomal RNA [K14277]
  131449733: U2 spliceosomal RNA [K14277]
  131449735: U2 spliceosomal RNA [K14277]
  131449736: U2 spliceosomal RNA [K14277]
  131449737: U2 spliceosomal RNA [K14277]
  131449738: U2 spliceosomal RNA [K14277]
  131449739: U2 spliceosomal RNA [K14277]
  131449740: U2 spliceosomal RNA [K14277]
  131449741: U2 spliceosomal RNA [K14277]
  131449742: U2 spliceosomal RNA [K14277]
  131449743: U2 spliceosomal RNA [K14277]
  131449744: U2 spliceosomal RNA [K14277]
  131449746: U2 spliceosomal RNA [K14277]
  131449747: U2 spliceosomal RNA [K14277]
  131449748: U2 spliceosomal RNA [K14277]
  131449749: U2 spliceosomal RNA [K14277]
  131449750: U2 spliceosomal RNA [K14277]
  131449751: U2 spliceosomal RNA [K14277]
  131449752: U2 spliceosomal RNA [K14277]
  131449753: U2 spliceosomal RNA [K14277]
  131449754: U2 spliceosomal RNA [K14277]
  131449755: U2 spliceosomal RNA [K14277]
  131449757: U2 spliceosomal RNA [K14277]
  131449758: U2 spliceosomal RNA [K14277]
  131449759: U2 spliceosomal RNA [K14277]
  131450197: U2 spliceosomal RNA [K14277]
  131450198: U2 spliceosomal RNA [K14277]
  131450199: U2 spliceosomal RNA [K14277]
  131450200: U2 spliceosomal RNA [K14277]
  131450201: U2 spliceosomal RNA [K14277]
  131450202: U2 spliceosomal RNA [K14277]
  131450203: U2 spliceosomal RNA [K14277]
  131450204: U2 spliceosomal RNA [K14277]
  131450205: U2 spliceosomal RNA [K14277]
  131450208: U2 spliceosomal RNA [K14277]
  131450209: U2 spliceosomal RNA [K14277]
  131450210: U2 spliceosomal RNA [K14277]
  131450211: U2 spliceosomal RNA [K14277]
  131450212: U2 spliceosomal RNA [K14277]
  131450213: U2 spliceosomal RNA [K14277]
  131450214: U2 spliceosomal RNA [K14277]
  131450215: U2 spliceosomal RNA [K14277]
  131450216: U2 spliceosomal RNA [K14277]
  131450217: U2 spliceosomal RNA [K14277]
  131450219: U2 spliceosomal RNA [K14277]
  131450220: U2 spliceosomal RNA [K14277]
  131450221: U2 spliceosomal RNA [K14277]
  131450222: U2 spliceosomal RNA [K14277]
  131450224: U2 spliceosomal RNA [K14277]
  131450225: U2 spliceosomal RNA [K14277]
  131450226: U2 spliceosomal RNA [K14277]
  131450227: U2 spliceosomal RNA [K14277]
  131450228: U2 spliceosomal RNA [K14277]
  131450229: U2 spliceosomal RNA [K14277]
  131450231: U2 spliceosomal RNA [K14277]
  131450232: U2 spliceosomal RNA [K14277]
  131450233: U2 spliceosomal RNA [K14277]
  131450234: U2 spliceosomal RNA [K14277]
  131450235: U2 spliceosomal RNA [K14277]
  131450236: U2 spliceosomal RNA [K14277]
  131450237: U2 spliceosomal RNA [K14277]
  131450238: U2 spliceosomal RNA [K14277]
  131450239: U2 spliceosomal RNA [K14277]
  131450240: U2 spliceosomal RNA [K14277]
  131450242: U2 spliceosomal RNA [K14277]
  131450243: U2 spliceosomal RNA [K14277]
  131450244: U2 spliceosomal RNA [K14277]
  131450245: U2 spliceosomal RNA [K14277]
  131450246: U2 spliceosomal RNA [K14277]
  131450247: U2 spliceosomal RNA [K14277]
  131450248: U2 spliceosomal RNA [K14277]
  131450249: U2 spliceosomal RNA [K14277]
  131450250: U2 spliceosomal RNA [K14277]
  131450251: U2 spliceosomal RNA [K14277]
  131450253: U2 spliceosomal RNA [K14277]
  131450255: U2 spliceosomal RNA [K14277]
  131450256: U2 spliceosomal RNA [K14277]
  131450257: U2 spliceosomal RNA [K14277]
  131450258: U2 spliceosomal RNA [K14277]
  131450259: U2 spliceosomal RNA [K14277]
  131450260: U2 spliceosomal RNA [K14277]
  131450261: U2 spliceosomal RNA [K14277]
  131450262: U2 spliceosomal RNA [K14277]
  131450263: U2 spliceosomal RNA [K14277]
  131450265: U2 spliceosomal RNA [K14277]
  131450266: U2 spliceosomal RNA [K14277]
  131450267: U2 spliceosomal RNA [K14277]
  131450268: U2 spliceosomal RNA [K14277]
  131450269: U2 spliceosomal RNA [K14277]
  131450271: U2 spliceosomal RNA [K14277]
  131450404: U2 spliceosomal RNA [K14277]
  131450405: U2 spliceosomal RNA [K14277]
  131450406: U2 spliceosomal RNA [K14277]
  131450409: U2 spliceosomal RNA [K14277]
  131450410: U2 spliceosomal RNA [K14277]
  131450411: U2 spliceosomal RNA [K14277]
  131450412: U2 spliceosomal RNA [K14277]
  131450413: U2 spliceosomal RNA [K14277]
  131450414: U2 spliceosomal RNA [K14277]
  131450415: U2 spliceosomal RNA [K14277]
  131450416: U2 spliceosomal RNA [K14277]
  131450417: U2 spliceosomal RNA [K14277]
  131450418: U2 spliceosomal RNA [K14277]
  131450420: U2 spliceosomal RNA [K14277]
  131450421: U2 spliceosomal RNA [K14277]
  131450422: U2 spliceosomal RNA [K14277]
  131450424: U2 spliceosomal RNA [K14277]
  131450425: U2 spliceosomal RNA [K14277]
  131450427: U2 spliceosomal RNA [K14277]
  131450428: U2 spliceosomal RNA [K14277]
  131450429: U2 spliceosomal RNA [K14277]
  131450430: U2 spliceosomal RNA [K14277]
  131450432: U2 spliceosomal RNA [K14277]
  131450433: U2 spliceosomal RNA [K14277]
  131450434: U2 spliceosomal RNA [K14277]
  131450545: U2 spliceosomal RNA [K14277]
  131450546: U2 spliceosomal RNA [K14277]
  131450547: U2 spliceosomal RNA [K14277]
  131450548: U2 spliceosomal RNA [K14277]
  131450549: U2 spliceosomal RNA [K14277]
  131450551: U2 spliceosomal RNA [K14277]
  131450552: U2 spliceosomal RNA [K14277]
  131450553: U2 spliceosomal RNA [K14277]
  131450554: U2 spliceosomal RNA [K14277]
  131450556: U2 spliceosomal RNA [K14277]
  131450557: U2 spliceosomal RNA [K14277]
  131450558: U2 spliceosomal RNA [K14277]
  131450559: U2 spliceosomal RNA [K14277]
  131450560: U2 spliceosomal RNA [K14277]
  131450562: U2 spliceosomal RNA [K14277]
  131450564: U2 spliceosomal RNA [K14277]
  131450565: U2 spliceosomal RNA [K14277]
  131450566: U2 spliceosomal RNA [K14277]
  131450567: U2 spliceosomal RNA [K14277]
  131450568: U2 spliceosomal RNA [K14277]
  131450569: U2 spliceosomal RNA [K14277]
  131450570: U2 spliceosomal RNA [K14277]
  131450571: U2 spliceosomal RNA [K14277]
  131450572: U2 spliceosomal RNA [K14277]
  131450573: U2 spliceosomal RNA [K14277]
  131450575: U2 spliceosomal RNA [K14277]
  131450576: U2 spliceosomal RNA [K14277]
  131450578: U2 spliceosomal RNA [K14277]
  131450579: U2 spliceosomal RNA [K14277]
  131450580: U2 spliceosomal RNA [K14277]
  131450581: U2 spliceosomal RNA [K14277]
  131450582: U2 spliceosomal RNA [K14277]
  131450583: U2 spliceosomal RNA [K14277]
  131450584: U2 spliceosomal RNA [K14277]
  131450585: U2 spliceosomal RNA [K14277]
  131450587: U2 spliceosomal RNA [K14277]
  131450588: U2 spliceosomal RNA [K14277]
  131450589: U2 spliceosomal RNA [K14277]
  131450590: U2 spliceosomal RNA [K14277]
  131450591: U2 spliceosomal RNA [K14277]
  131450592: U2 spliceosomal RNA [K14277]
  131450594: U2 spliceosomal RNA [K14277]
  131450595: U2 spliceosomal RNA [K14277]
  131450596: U2 spliceosomal RNA [K14277]
  131450597: U2 spliceosomal RNA [K14277]
  131450599: U2 spliceosomal RNA [K14277]
  131450600: U2 spliceosomal RNA [K14277]
  131450601: U2 spliceosomal RNA [K14277]
  131450756: U2 spliceosomal RNA [K14277]
  131450757: U2 spliceosomal RNA [K14277]
  131450758: U2 spliceosomal RNA [K14277]
  131450759: U2 spliceosomal RNA [K14277]
  131450760: U2 spliceosomal RNA [K14277]
  131450761: U2 spliceosomal RNA [K14277]
  131450762: U2 spliceosomal RNA [K14277]
  131450763: U2 spliceosomal RNA [K14277]
  131450764: U2 spliceosomal RNA [K14277]
  131450765: U2 spliceosomal RNA [K14277]
  131450767: U2 spliceosomal RNA [K14277]
  131450768: U2 spliceosomal RNA [K14277]
  131450769: U2 spliceosomal RNA [K14277]
  131450770: U2 spliceosomal RNA [K14277]
  131450771: U2 spliceosomal RNA [K14277]
  131450772: U2 spliceosomal RNA [K14277]
  131450773: U2 spliceosomal RNA [K14277]
  131450775: U2 spliceosomal RNA [K14277]
  131450776: U2 spliceosomal RNA [K14277]
  131450777: U2 spliceosomal RNA [K14277]
  131450779: U2 spliceosomal RNA [K14277]
  131450780: U2 spliceosomal RNA [K14277]
  131450781: U2 spliceosomal RNA [K14277]
  131450782: U2 spliceosomal RNA [K14277]
  131450783: U2 spliceosomal RNA [K14277]
  131450784: U2 spliceosomal RNA [K14277]
  131450785: U2 spliceosomal RNA [K14277]
  131450786: U2 spliceosomal RNA [K14277]
  131450787: U2 spliceosomal RNA [K14277]
  131450788: U2 spliceosomal RNA [K14277]
  131450790: U2 spliceosomal RNA [K14277]
  131450791: U2 spliceosomal RNA [K14277]
  131450792: U2 spliceosomal RNA [K14277]
  131450793: U2 spliceosomal RNA [K14277]
  131450794: U2 spliceosomal RNA [K14277]
  131450795: U2 spliceosomal RNA [K14277]
  131450796: U2 spliceosomal RNA [K14277]
  131450797: U2 spliceosomal RNA [K14277]
  131450798: U2 spliceosomal RNA [K14277]
  131450799: U2 spliceosomal RNA [K14277]
  131450801: U2 spliceosomal RNA [K14277]
  131450802: U2 spliceosomal RNA [K14277]
  131450803: U2 spliceosomal RNA [K14277]
  131450804: U2 spliceosomal RNA [K14277]
  131450805: U2 spliceosomal RNA [K14277]
  131450807: U2 spliceosomal RNA [K14277]
  131450808: U2 spliceosomal RNA [K14277]
  131450809: U2 spliceosomal RNA [K14277]
  131450944: U2 spliceosomal RNA [K14277]
  131450945: U2 spliceosomal RNA [K14277]
  131450946: U2 spliceosomal RNA [K14277]
  131450947: U2 spliceosomal RNA [K14277]
  131450948: U2 spliceosomal RNA [K14277]
  131450950: U2 spliceosomal RNA [K14277]
  131450951: U2 spliceosomal RNA [K14277]
  131450952: U2 spliceosomal RNA [K14277]
  131450953: U2 spliceosomal RNA [K14277]
  131450954: U2 spliceosomal RNA [K14277]
  131450955: U2 spliceosomal RNA [K14277]
  131450956: U2 spliceosomal RNA [K14277]
  131450957: U2 spliceosomal RNA [K14277]
  131450958: U2 spliceosomal RNA [K14277]
  131450959: U2 spliceosomal RNA [K14277]
  131450961: U2 spliceosomal RNA [K14277]
  131450962: U2 spliceosomal RNA [K14277]
  131450963: U2 spliceosomal RNA [K14277]
  131450964: U2 spliceosomal RNA [K14277]
  131450965: U2 spliceosomal RNA [K14277]
  131450966: U2 spliceosomal RNA [K14277]
  131450967: U2 spliceosomal RNA [K14277]
  131450968: U2 spliceosomal RNA [K14277]
  131450969: U2 spliceosomal RNA [K14277]
  131450970: U2 spliceosomal RNA [K14277]
  131450972: U2 spliceosomal RNA [K14277]
  131450973: U2 spliceosomal RNA [K14277]
  131450974: U2 spliceosomal RNA [K14277]
  131450975: U2 spliceosomal RNA [K14277]
  131450976: U2 spliceosomal RNA [K14277]
  131450977: U2 spliceosomal RNA [K14277]
  131450978: U2 spliceosomal RNA [K14277]
  131450979: U2 spliceosomal RNA [K14277]
  131450980: U2 spliceosomal RNA [K14277]
  131450981: U2 spliceosomal RNA [K14277]
  131450983: U2 spliceosomal RNA [K14277]
  131450984: U2 spliceosomal RNA [K14277]
  131450985: U2 spliceosomal RNA [K14277]
  131450986: U2 spliceosomal RNA [K14277]
  131450987: U2 spliceosomal RNA [K14277]
  131450988: U2 spliceosomal RNA [K14277]
  131450989: U2 spliceosomal RNA [K14277]
  131450990: U2 spliceosomal RNA [K14277]
  131450991: U2 spliceosomal RNA [K14277]
  131451184: U2 spliceosomal RNA [K14277]
  131451185: U2 spliceosomal RNA [K14277]
  131451186: U2 spliceosomal RNA [K14277]
  131451187: U2 spliceosomal RNA [K14277]
  131451188: U2 spliceosomal RNA [K14277]
  131451189: U2 spliceosomal RNA [K14277]
  131451190: U2 spliceosomal RNA [K14277]
  131451191: U2 spliceosomal RNA [K14277]
  131451192: U2 spliceosomal RNA [K14277]
  131451193: U2 spliceosomal RNA [K14277]
  131451194: U2 spliceosomal RNA [K14277]
  131451305: U2 spliceosomal RNA [K14277]
  131451306: U2 spliceosomal RNA [K14277]
  131451307: U2 spliceosomal RNA [K14277]
  131451309: U2 spliceosomal RNA [K14277]
  131451310: U2 spliceosomal RNA [K14277]
  131451311: U2 spliceosomal RNA [K14277]
  131451312: U2 spliceosomal RNA [K14277]
  131451313: U2 spliceosomal RNA [K14277]
  131451314: U2 spliceosomal RNA [K14277]
  131451315: U2 spliceosomal RNA [K14277]
  131451316: U2 spliceosomal RNA [K14277]
  131451317: U2 spliceosomal RNA [K14277]
  131451318: U2 spliceosomal RNA [K14277]
  131451320: U2 spliceosomal RNA [K14277]
  131451321: U2 spliceosomal RNA [K14277]
  131451322: U2 spliceosomal RNA [K14277]
  131451323: U2 spliceosomal RNA [K14277]
  131451324: U2 spliceosomal RNA [K14277]
  131451325: U2 spliceosomal RNA [K14277]
  131451326: U2 spliceosomal RNA [K14277]
  131451327: U2 spliceosomal RNA [K14277]
  131451330: U2 spliceosomal RNA [K14277]
  131451331: U2 spliceosomal RNA [K14277]
  131451333: U2 spliceosomal RNA [K14277]
  131451334: U2 spliceosomal RNA [K14277]
  131451335: U2 spliceosomal RNA [K14277]
  131451336: U2 spliceosomal RNA [K14277]
  131451337: U2 spliceosomal RNA [K14277]
  131451338: U2 spliceosomal RNA [K14277]
  131451339: U2 spliceosomal RNA [K14277]
  131451340: U2 spliceosomal RNA [K14277]
  131451341: U2 spliceosomal RNA [K14277]
  131451342: U2 spliceosomal RNA [K14277]
  131451344: U2 spliceosomal RNA [K14277]
  131451346: U2 spliceosomal RNA [K14277]
  131451347: U2 spliceosomal RNA [K14277]
  131451348: U2 spliceosomal RNA [K14277]
  131451349: U2 spliceosomal RNA [K14277]
  131451351: U2 spliceosomal RNA [K14277]
  131451352: U2 spliceosomal RNA [K14277]
  131451353: U2 spliceosomal RNA [K14277]
  131451354: U2 spliceosomal RNA [K14277]
  131451355: U2 spliceosomal RNA [K14277]
  131451357: U2 spliceosomal RNA [K14277]
  131451358: U2 spliceosomal RNA [K14277]
  131451359: U2 spliceosomal RNA [K14277]
  131451360: U2 spliceosomal RNA [K14277]
  131451363: U2 spliceosomal RNA [K14277]
  131451622: U2 spliceosomal RNA [K14277]
  131451624: U2 spliceosomal RNA [K14277]
  131451625: U2 spliceosomal RNA [K14277]
  131451626: U2 spliceosomal RNA [K14277]
  131451627: U2 spliceosomal RNA [K14277]
  131451628: U2 spliceosomal RNA [K14277]
  131451629: U2 spliceosomal RNA [K14277]
  131451630: U2 spliceosomal RNA [K14277]
  131451631: U2 spliceosomal RNA [K14277]
  131451632: U2 spliceosomal RNA [K14277]
  131451633: U2 spliceosomal RNA [K14277]
  131451635: U2 spliceosomal RNA [K14277]
  131451636: U2 spliceosomal RNA [K14277]
  131451637: U2 spliceosomal RNA [K14277]
  131451638: U2 spliceosomal RNA [K14277]
  131451639: U2 spliceosomal RNA [K14277]
  131451640: U2 spliceosomal RNA [K14277]
  131451641: U2 spliceosomal RNA [K14277]
  131451643: U2 spliceosomal RNA [K14277]
  131451644: U2 spliceosomal RNA [K14277]
  131451647: U2 spliceosomal RNA [K14277]
  131451649: U2 spliceosomal RNA [K14277]
  131451651: U2 spliceosomal RNA [K14277]
  131451652: U2 spliceosomal RNA [K14277]
  131451653: U2 spliceosomal RNA [K14277]
  131451654: U2 spliceosomal RNA [K14277]
  131451655: U2 spliceosomal RNA [K14277]
  131451656: U2 spliceosomal RNA [K14277]
  131451658: U2 spliceosomal RNA [K14277]
  131451659: U2 spliceosomal RNA [K14277]
  131451660: U2 spliceosomal RNA [K14277]
  131451661: U2 spliceosomal RNA [K14277]
  131451662: U2 spliceosomal RNA [K14277]
  131451664: U2 spliceosomal RNA [K14277]
  131451665: U2 spliceosomal RNA [K14277]
  131451666: U2 spliceosomal RNA [K14277]
  131451667: U2 spliceosomal RNA [K14277]
  131451668: U2 spliceosomal RNA [K14277]
  131451670: U2 spliceosomal RNA [K14277]
  131451725: U2 spliceosomal RNA [K14277]
  131452067: U2 spliceosomal RNA [K14277]
  131452068: U2 spliceosomal RNA [K14277]
  131452069: U2 spliceosomal RNA [K14277]
  131452070: U2 spliceosomal RNA [K14277]
  131452071: U2 spliceosomal RNA [K14277]
  131452072: U2 spliceosomal RNA [K14277]
  131452073: U2 spliceosomal RNA [K14277]
  131452075: U2 spliceosomal RNA [K14277]
  131452077: U2 spliceosomal RNA [K14277]
  131452078: U2 spliceosomal RNA [K14277]
  131452079: U2 spliceosomal RNA [K14277]
  131452080: U2 spliceosomal RNA [K14277]
  131452081: U2 spliceosomal RNA [K14277]
  131452082: U2 spliceosomal RNA [K14277]
  131452083: U2 spliceosomal RNA [K14277]
  131452084: U2 spliceosomal RNA [K14277]
  131452085: U2 spliceosomal RNA [K14277]
  131452086: U2 spliceosomal RNA [K14277]
  131452088: U2 spliceosomal RNA [K14277]
  131452089: U2 spliceosomal RNA [K14277]
  131452090: U2 spliceosomal RNA [K14277]
  131452091: U2 spliceosomal RNA [K14277]
  131452092: U2 spliceosomal RNA [K14277]
  131452093: U2 spliceosomal RNA [K14277]
  131452094: U2 spliceosomal RNA [K14277]
  131452095: U2 spliceosomal RNA [K14277]
  131452096: U2 spliceosomal RNA [K14277]
  131452097: U2 spliceosomal RNA [K14277]
  131452099: U2 spliceosomal RNA [K14277]
  131452101: U2 spliceosomal RNA [K14277]
  131452102: U2 spliceosomal RNA [K14277]
  131452103: U2 spliceosomal RNA [K14277]
  131452104: U2 spliceosomal RNA [K14277]
  131452105: U2 spliceosomal RNA [K14277]
  131452106: U2 spliceosomal RNA [K14277]
  131452107: U2 spliceosomal RNA [K14277]
  131452108: U2 spliceosomal RNA [K14277]
  131452109: U2 spliceosomal RNA [K14277]
  131452111: U2 spliceosomal RNA [K14277]
  131452112: U2 spliceosomal RNA [K14277]
  131452113: U2 spliceosomal RNA [K14277]
  131452114: U2 spliceosomal RNA [K14277]
  131452115: U2 spliceosomal RNA [K14277]
  131452117: U2 spliceosomal RNA [K14277]
  131452118: U2 spliceosomal RNA [K14277]
  131452119: U2 spliceosomal RNA [K14277]
  131452120: U2 spliceosomal RNA [K14277]
  131452121: U2 spliceosomal RNA [K14277]
  131452123: U2 spliceosomal RNA [K14277]
  131452124: U2 spliceosomal RNA [K14277]
  131452125: U2 spliceosomal RNA [K14277]
  131452126: U2 spliceosomal RNA [K14277]
  131452127: U2 spliceosomal RNA [K14277]
  131452128: U2 spliceosomal RNA [K14277]
  131452129: U2 spliceosomal RNA [K14277]
  131452130: U2 spliceosomal RNA [K14277]
  131452131: U2 spliceosomal RNA [K14277]
  131452132: U2 spliceosomal RNA [K14277]
  131452134: U2 spliceosomal RNA [K14277]
  131452135: U2 spliceosomal RNA [K14277]
  131452136: U2 spliceosomal RNA [K14277]
  131452137: U2 spliceosomal RNA [K14277]
  131452138: U2 spliceosomal RNA [K14277]
  131452139: U2 spliceosomal RNA [K14277]
  131452140: U2 spliceosomal RNA [K14277]
  131452141: U2 spliceosomal RNA [K14277]
  131452142: U2 spliceosomal RNA [K14277]
  131452143: U2 spliceosomal RNA [K14277]
  131452145: U2 spliceosomal RNA [K14277]
  131452146: U2 spliceosomal RNA [K14277]
  131452147: U2 spliceosomal RNA [K14277]
  131452148: U2 spliceosomal RNA [K14277]
  131452149: U2 spliceosomal RNA [K14277]
  131452151: U2 spliceosomal RNA [K14277]
  131452152: U2 spliceosomal RNA [K14277]
  131452153: U2 spliceosomal RNA [K14277]
  131452154: U2 spliceosomal RNA [K14277]
  131452155: U2 spliceosomal RNA [K14277]
  131452157: U2 spliceosomal RNA [K14277]
  131452158: U2 spliceosomal RNA [K14277]
  131452159: U2 spliceosomal RNA [K14277]
  131452160: U2 spliceosomal RNA [K14277]
  131452161: U2 spliceosomal RNA [K14277]
  131452162: U2 spliceosomal RNA [K14277]
  131452163: U2 spliceosomal RNA [K14277]
  131452164: U2 spliceosomal RNA [K14277]
  131452165: U2 spliceosomal RNA [K14277]
  131452166: U2 spliceosomal RNA [K14277]
  131452169: U2 spliceosomal RNA [K14277]
  131452170: U2 spliceosomal RNA [K14277]
  131452171: U2 spliceosomal RNA [K14277]
  131452172: U2 spliceosomal RNA [K14277]
  131452174: U2 spliceosomal RNA [K14277]
  131452175: U2 spliceosomal RNA [K14277]
  131452176: U2 spliceosomal RNA [K14277]
  131452177: U2 spliceosomal RNA [K14277]
  131452178: U2 spliceosomal RNA [K14277]
  131452179: U2 spliceosomal RNA [K14277]
  131452181: U2 spliceosomal RNA [K14277]
  131452182: U2 spliceosomal RNA [K14277]
  131452183: U2 spliceosomal RNA [K14277]
  131452184: U2 spliceosomal RNA [K14277]
  131452185: U2 spliceosomal RNA [K14277]
  131452186: U2 spliceosomal RNA [K14277]
  131452187: U2 spliceosomal RNA [K14277]
  131452188: U2 spliceosomal RNA [K14277]
  131452190: U2 spliceosomal RNA [K14277]
  131452191: U2 spliceosomal RNA [K14277]
  131452193: U2 spliceosomal RNA [K14277]
  131452194: U2 spliceosomal RNA [K14277]
  131452195: U2 spliceosomal RNA [K14277]
  131452196: U2 spliceosomal RNA [K14277]
  131452197: U2 spliceosomal RNA [K14277]
  131452198: U2 spliceosomal RNA [K14277]
  131452199: U2 spliceosomal RNA [K14277]
  131452200: U2 spliceosomal RNA [K14277]
  131452201: U2 spliceosomal RNA [K14277]
  131452202: U2 spliceosomal RNA [K14277]
  131452204: U2 spliceosomal RNA [K14277]
  131452206: U2 spliceosomal RNA [K14277]
  131452207: U2 spliceosomal RNA [K14277]
  131452208: U2 spliceosomal RNA [K14277]
  131452209: U2 spliceosomal RNA [K14277]
  131452210: U2 spliceosomal RNA [K14277]
  131452211: U2 spliceosomal RNA [K14277]
  131452212: U2 spliceosomal RNA [K14277]
  131452213: U2 spliceosomal RNA [K14277]
  131452214: U2 spliceosomal RNA [K14277]
  131452216: U2 spliceosomal RNA [K14277]
  131452217: U2 spliceosomal RNA [K14277]
  131452218: U2 spliceosomal RNA [K14277]
  131452219: U2 spliceosomal RNA [K14277]
  131452220: U2 spliceosomal RNA [K14277]
  131452221: U2 spliceosomal RNA [K14277]
  131452222: U2 spliceosomal RNA [K14277]
  131452223: U2 spliceosomal RNA [K14277]
  131452224: U2 spliceosomal RNA [K14277]
  131452225: U2 spliceosomal RNA [K14277]
  131452335: U2 spliceosomal RNA [K14277]
  131452336: U2 spliceosomal RNA [K14277]
  131452337: U2 spliceosomal RNA [K14277]
  131452338: U2 spliceosomal RNA [K14277]
  131452339: U2 spliceosomal RNA [K14277]
  131452340: U2 spliceosomal RNA [K14277]
  131452341: U2 spliceosomal RNA [K14277]
  131452343: U2 spliceosomal RNA [K14277]
  131452344: U2 spliceosomal RNA [K14277]
  131452346: U2 spliceosomal RNA [K14277]
  131452347: U2 spliceosomal RNA [K14277]
  131452348: U2 spliceosomal RNA [K14277]
  131452349: U2 spliceosomal RNA [K14277]
  131452350: U2 spliceosomal RNA [K14277]
  131452351: U2 spliceosomal RNA [K14277]
  131452352: U2 spliceosomal RNA [K14277]
  131452353: U2 spliceosomal RNA [K14277]
  131452355: U2 spliceosomal RNA [K14277]
  131452356: U2 spliceosomal RNA [K14277]
  131452357: U2 spliceosomal RNA [K14277]
  131452358: U2 spliceosomal RNA [K14277]
  131452359: U2 spliceosomal RNA [K14277]
  131452360: U2 spliceosomal RNA [K14277]
  131452362: U2 spliceosomal RNA [K14277]
  131452363: U2 spliceosomal RNA [K14277]
  131452364: U2 spliceosomal RNA [K14277]
  131452365: U2 spliceosomal RNA [K14277]
  131452537: U2 spliceosomal RNA [K14277]
  131452538: U2 spliceosomal RNA [K14277]
  131452539: U2 spliceosomal RNA [K14277]
  131452540: U2 spliceosomal RNA [K14277]
  131452542: U2 spliceosomal RNA [K14277]
  131452544: U2 spliceosomal RNA [K14277]
  131452545: U2 spliceosomal RNA [K14277]
  131452546: U2 spliceosomal RNA [K14277]
  131452547: U2 spliceosomal RNA [K14277]
  131452548: U2 spliceosomal RNA [K14277]
  131452549: U2 spliceosomal RNA [K14277]
  131452550: U2 spliceosomal RNA [K14277]
  131452551: U2 spliceosomal RNA [K14277]
  131452552: U2 spliceosomal RNA [K14277]
  131452553: U2 spliceosomal RNA [K14277]
  131452555: U2 spliceosomal RNA [K14277]
  131452556: U2 spliceosomal RNA [K14277]
  131452557: U2 spliceosomal RNA [K14277]
  131452558: U2 spliceosomal RNA [K14277]
  131452559: U2 spliceosomal RNA [K14277]
  131452560: U2 spliceosomal RNA [K14277]
  131452561: U2 spliceosomal RNA [K14277]
  131452562: U2 spliceosomal RNA [K14277]
  131452563: U2 spliceosomal RNA [K14277]
  131452564: U2 spliceosomal RNA [K14277]
  131452566: U2 spliceosomal RNA [K14277]
  131452567: U2 spliceosomal RNA [K14277]
  131452568: U2 spliceosomal RNA [K14277]
  131452569: U2 spliceosomal RNA [K14277]
  131452570: U2 spliceosomal RNA [K14277]
  131452571: U2 spliceosomal RNA [K14277]
  131452572: U2 spliceosomal RNA [K14277]
  131452573: U2 spliceosomal RNA [K14277]
  131452574: U2 spliceosomal RNA [K14277]
  131452575: U2 spliceosomal RNA [K14277]
  131452577: U2 spliceosomal RNA [K14277]
  131452578: U2 spliceosomal RNA [K14277]
  131452579: U2 spliceosomal RNA [K14277]
  131452580: U2 spliceosomal RNA [K14277]
  131452581: U2 spliceosomal RNA [K14277]
  131452582: U2 spliceosomal RNA [K14277]
  131452583: U2 spliceosomal RNA [K14277]
  131452912: U2 spliceosomal RNA [K14277]
  131452913: U2 spliceosomal RNA [K14277]
  131452914: U2 spliceosomal RNA [K14277]
  131452916: U2 spliceosomal RNA [K14277]
  131452918: U2 spliceosomal RNA [K14277]
  131452920: U2 spliceosomal RNA [K14277]
  131452921: U2 spliceosomal RNA [K14277]
  131452923: U2 spliceosomal RNA [K14277]
  131452924: U2 spliceosomal RNA [K14277]
  131452925: U2 spliceosomal RNA [K14277]
  131452926: U2 spliceosomal RNA [K14277]
  131452927: U2 spliceosomal RNA [K14277]
  131452928: U2 spliceosomal RNA [K14277]
  131452929: U2 spliceosomal RNA [K14277]
  131452930: U2 spliceosomal RNA [K14277]
  131452931: U2 spliceosomal RNA [K14277]
  131452932: U2 spliceosomal RNA [K14277]
  131452934: U2 spliceosomal RNA [K14277]
  131452936: U2 spliceosomal RNA [K14277]
  131452937: U2 spliceosomal RNA [K14277]
  131452938: U2 spliceosomal RNA [K14277]
  131452939: U2 spliceosomal RNA [K14277]
  131452940: U2 spliceosomal RNA [K14277]
  131452941: U2 spliceosomal RNA [K14277]
  131452942: U2 spliceosomal RNA [K14277]
  131452943: U2 spliceosomal RNA [K14277]
  131452944: U2 spliceosomal RNA [K14277]
  131452946: U2 spliceosomal RNA [K14277]
  131452947: U2 spliceosomal RNA [K14277]
  131452948: U2 spliceosomal RNA [K14277]
  131452949: U2 spliceosomal RNA [K14277]
  131452950: U2 spliceosomal RNA [K14277]
  131452951: U2 spliceosomal RNA [K14277]
  131452952: U2 spliceosomal RNA [K14277]
  131452953: U2 spliceosomal RNA [K14277]
  131452954: U2 spliceosomal RNA [K14277]
  131452955: U2 spliceosomal RNA [K14277]
  131452957: U2 spliceosomal RNA [K14277]
  131452958: U2 spliceosomal RNA [K14277]
  131452959: U2 spliceosomal RNA [K14277]
  131452960: U2 spliceosomal RNA [K14277]
  131452961: U2 spliceosomal RNA [K14277]
  131452962: U2 spliceosomal RNA [K14277]
  131452963: U2 spliceosomal RNA [K14277]
  131452964: U2 spliceosomal RNA [K14277]
  131452965: U2 spliceosomal RNA [K14277]
  131452966: U2 spliceosomal RNA [K14277]
  131452968: U2 spliceosomal RNA [K14277]
  131452969: U2 spliceosomal RNA [K14277]
  131452970: U2 spliceosomal RNA [K14277]
  131452971: U2 spliceosomal RNA [K14277]
  131452972: U2 spliceosomal RNA [K14277]
  131452973: U2 spliceosomal RNA [K14277]
  131452974: U2 spliceosomal RNA [K14277]
  131452975: U2 spliceosomal RNA [K14277]
  131452976: U2 spliceosomal RNA [K14277]
  131452977: U2 spliceosomal RNA [K14277]
  131452979: U2 spliceosomal RNA [K14277]
  131452980: U2 spliceosomal RNA [K14277]
  131452982: U2 spliceosomal RNA [K14277]
  131452983: U2 spliceosomal RNA [K14277]
  131452984: U2 spliceosomal RNA [K14277]
  131452985: U2 spliceosomal RNA [K14277]
  131452986: U2 spliceosomal RNA [K14277]
  131452987: U2 spliceosomal RNA [K14277]
  131452988: U2 spliceosomal RNA [K14277]
  131452989: U2 spliceosomal RNA [K14277]
  131452991: U2 spliceosomal RNA [K14277]
  131452992: U2 spliceosomal RNA [K14277]
  131452993: U2 spliceosomal RNA [K14277]
  131452994: U2 spliceosomal RNA [K14277]
  131452995: U2 spliceosomal RNA [K14277]
  131452996: U2 spliceosomal RNA [K14277]
  131452998: U2 spliceosomal RNA [K14277]
  131452999: U2 spliceosomal RNA [K14277]
  131453000: U2 spliceosomal RNA [K14277]
  131453001: U2 spliceosomal RNA [K14277]
  131453004: U2 spliceosomal RNA [K14277]
  131453005: U2 spliceosomal RNA [K14277]
  131453006: U2 spliceosomal RNA [K14277]
  131453007: U2 spliceosomal RNA [K14277]
  131453008: U2 spliceosomal RNA [K14277]
  131453009: U2 spliceosomal RNA [K14277]
  131453010: U2 spliceosomal RNA [K14277]
  131453011: U2 spliceosomal RNA [K14277]
  131453012: U2 spliceosomal RNA [K14277]
  131453013: U2 spliceosomal RNA [K14277]
  131453015: U2 spliceosomal RNA [K14277]
  131453016: U2 spliceosomal RNA [K14277]
  131453017: U2 spliceosomal RNA [K14277]
  131453019: U2 spliceosomal RNA [K14277]
  131453020: U2 spliceosomal RNA [K14277]
  131453021: U2 spliceosomal RNA [K14277]
  131453022: U2 spliceosomal RNA [K14277]
  131453023: U2 spliceosomal RNA [K14277]
  131453024: U2 spliceosomal RNA [K14277]
  131453026: U2 spliceosomal RNA [K14277]
  131453027: U2 spliceosomal RNA [K14277]
  131453028: U2 spliceosomal RNA [K14277]
  131453029: U2 spliceosomal RNA [K14277]
  131453030: U2 spliceosomal RNA [K14277]
  131453032: U2 spliceosomal RNA [K14277]
  131453033: U2 spliceosomal RNA [K14277]
  131453034: U2 spliceosomal RNA [K14277]
  131453035: U2 spliceosomal RNA [K14277]
  131453036: U2 spliceosomal RNA [K14277]
  131453038: U2 spliceosomal RNA [K14277]
  131453039: U2 spliceosomal RNA [K14277]
  131453040: U2 spliceosomal RNA [K14277]
  131453041: U2 spliceosomal RNA [K14277]
  131453043: U2 spliceosomal RNA [K14277]
  131453044: U2 spliceosomal RNA [K14277]
  131453045: U2 spliceosomal RNA [K14277]
  131453046: U2 spliceosomal RNA [K14277]
  131453047: U2 spliceosomal RNA [K14277]
  131453049: U2 spliceosomal RNA [K14277]
  131453050: U2 spliceosomal RNA [K14277]
  131453051: U2 spliceosomal RNA [K14277]
  131453052: U2 spliceosomal RNA [K14277]
  131453053: U2 spliceosomal RNA [K14277]
  131453055: U2 spliceosomal RNA [K14277]
  131453056: U2 spliceosomal RNA [K14277]
  131453057: U2 spliceosomal RNA [K14277]
  131453058: U2 spliceosomal RNA [K14277]
  131453059: U2 spliceosomal RNA [K14277]
  131453061: U2 spliceosomal RNA [K14277]
  131453062: U2 spliceosomal RNA [K14277]
  131453063: U2 spliceosomal RNA [K14277]
  131453064: U2 spliceosomal RNA [K14277]
  131453065: U2 spliceosomal RNA [K14277]
  131453066: U2 spliceosomal RNA [K14277]
  131453067: U2 spliceosomal RNA [K14277]
  131453068: U2 spliceosomal RNA [K14277]
  131453069: U2 spliceosomal RNA [K14277]
  131453070: U2 spliceosomal RNA [K14277]
  131453072: U2 spliceosomal RNA [K14277]
  131453073: U2 spliceosomal RNA [K14277]
  131453074: U2 spliceosomal RNA [K14277]
  131453420: U2 spliceosomal RNA [K14277]
  131453421: U2 spliceosomal RNA [K14277]
  131453422: U2 spliceosomal RNA [K14277]
  131453424: U2 spliceosomal RNA [K14277]
  131453425: U2 spliceosomal RNA [K14277]
  131453426: U2 spliceosomal RNA [K14277]
  131453427: U2 spliceosomal RNA [K14277]
  131453428: U2 spliceosomal RNA [K14277]
  131453429: U2 spliceosomal RNA [K14277]
  131453430: U2 spliceosomal RNA [K14277]
  131453432: U2 spliceosomal RNA [K14277]
  131453433: U2 spliceosomal RNA [K14277]
  131453434: U2 spliceosomal RNA [K14277]
  131453435: U2 spliceosomal RNA [K14277]
  131453436: U2 spliceosomal RNA [K14277]
  131453437: U2 spliceosomal RNA [K14277]
  131453438: U2 spliceosomal RNA [K14277]
  131453440: U2 spliceosomal RNA [K14277]
  131453441: U2 spliceosomal RNA [K14277]
  131453442: U2 spliceosomal RNA [K14277]
  131453444: U2 spliceosomal RNA [K14277]
  131453445: U2 spliceosomal RNA [K14277]
  131453446: U2 spliceosomal RNA [K14277]
  131453447: U2 spliceosomal RNA [K14277]
  131453448: U2 spliceosomal RNA [K14277]
  131453449: U2 spliceosomal RNA [K14277]
  131453450: U2 spliceosomal RNA [K14277]
  131453451: U2 spliceosomal RNA [K14277]
  131453452: U2 spliceosomal RNA [K14277]
  131453453: U2 spliceosomal RNA [K14277]
  131453455: U2 spliceosomal RNA [K14277]
  131453456: U2 spliceosomal RNA [K14277]
  131453457: U2 spliceosomal RNA [K14277]
  131453458: U2 spliceosomal RNA [K14277]
  131453459: U2 spliceosomal RNA [K14277]
  131453460: U2 spliceosomal RNA [K14277]
  131453461: U2 spliceosomal RNA [K14277]
  131453462: U2 spliceosomal RNA [K14277]
  131453463: U2 spliceosomal RNA [K14277]
  131453464: U2 spliceosomal RNA [K14277]
  131453466: U2 spliceosomal RNA [K14277]
  131453467: U2 spliceosomal RNA [K14277]
  131453468: U2 spliceosomal RNA [K14277]
  131453469: U2 spliceosomal RNA [K14277]
  131453470: U2 spliceosomal RNA [K14277]
  131453471: U2 spliceosomal RNA [K14277]
  131453472: U2 spliceosomal RNA [K14277]
  131453473: U2 spliceosomal RNA [K14277]
  131453474: U2 spliceosomal RNA [K14277]
  131453475: U2 spliceosomal RNA [K14277]
  131453477: U2 spliceosomal RNA [K14277]
  131453478: U2 spliceosomal RNA [K14277]
  131453479: U2 spliceosomal RNA [K14277]
  131453480: U2 spliceosomal RNA [K14277]
  131453481: U2 spliceosomal RNA [K14277]
  131453482: U2 spliceosomal RNA [K14277]
  131453483: U2 spliceosomal RNA [K14277]
  131453484: U2 spliceosomal RNA [K14277]
  131453486: U2 spliceosomal RNA [K14277]
  131453487: U2 spliceosomal RNA [K14277]
  131453489: U2 spliceosomal RNA [K14277]
  131453490: U2 spliceosomal RNA [K14277]
  131453491: U2 spliceosomal RNA [K14277]
  131453492: U2 spliceosomal RNA [K14277]
  131453493: U2 spliceosomal RNA [K14277]
  131453495: U2 spliceosomal RNA [K14277]
  131453496: U2 spliceosomal RNA [K14277]
  131453497: U2 spliceosomal RNA [K14277]
  131453498: U2 spliceosomal RNA [K14277]
  131453499: U2 spliceosomal RNA [K14277]
  131453501: U2 spliceosomal RNA [K14277]
  131453502: U2 spliceosomal RNA [K14277]
  131453503: U2 spliceosomal RNA [K14277]
  131453504: U2 spliceosomal RNA [K14277]
  131453505: U2 spliceosomal RNA [K14277]
  131453506: U2 spliceosomal RNA [K14277]
  131453507: U2 spliceosomal RNA [K14277]
  131453508: U2 spliceosomal RNA [K14277]
  131453509: U2 spliceosomal RNA [K14277]
  131453510: U2 spliceosomal RNA [K14277]
  131453512: U2 spliceosomal RNA [K14277]
  131453513: U2 spliceosomal RNA [K14277]
  131453514: U2 spliceosomal RNA [K14277]
  131453515: U2 spliceosomal RNA [K14277]
  131453516: U2 spliceosomal RNA [K14277]
  131453517: U2 spliceosomal RNA [K14277]
  131453518: U2 spliceosomal RNA [K14277]
  131453519: U2 spliceosomal RNA [K14277]
  131453520: U2 spliceosomal RNA [K14277]
  131453521: U2 spliceosomal RNA [K14277]
  131453523: U2 spliceosomal RNA [K14277]
  131453665: U2 spliceosomal RNA [K14277]
  131453666: U2 spliceosomal RNA [K14277]
  131453667: U2 spliceosomal RNA [K14277]
  131453668: U2 spliceosomal RNA [K14277]
  131453669: U2 spliceosomal RNA [K14277]
  131453671: U2 spliceosomal RNA [K14277]
  131453672: U2 spliceosomal RNA [K14277]
  131453673: U2 spliceosomal RNA [K14277]
  131453674: U2 spliceosomal RNA [K14277]
  131453675: U2 spliceosomal RNA [K14277]
  131453740: U2 spliceosomal RNA [K14277]
  131453741: U2 spliceosomal RNA [K14277]
  131453743: U2 spliceosomal RNA [K14277]
  131453744: U2 spliceosomal RNA [K14277]
  131453745: U2 spliceosomal RNA [K14277]
  131453747: U2 spliceosomal RNA [K14277]
  131453748: U2 spliceosomal RNA [K14277]
  131453749: U2 spliceosomal RNA [K14277]
  131453750: U2 spliceosomal RNA [K14277]
  131453751: U2 spliceosomal RNA [K14277]
  131453810: U2 spliceosomal RNA [K14277]
  131453811: U2 spliceosomal RNA [K14277]
  131453812: U2 spliceosomal RNA [K14277]
  131453813: U2 spliceosomal RNA [K14277]
  131453814: U2 spliceosomal RNA [K14277]
  131453816: U2 spliceosomal RNA [K14277]
  131453817: U2 spliceosomal RNA [K14277]
  131453818: U2 spliceosomal RNA [K14277]
